Menaquinone biosynthesis in Thalassococcus halodurans

Class: Quinol/quinone metabolism. Proteins placed by automatic annotation (unreviewed entries).

Sub-pathway: menaquinol from 1,4-dihydroxy-2-naphthoate
Step 2 of 2: demethylmenaquinone methyltransferase (EC 2.1.1.163); 2-methoxy-6-polyprenyl-1,4-benzoquinol methylase (EC 2.1.1.201). Genes: ubiE (SAMN04488045_2515, A0A1H5ZB03)
  a 2-demethylmenaquinol + S-adenosyl-L-methionine = a menaquinol + S-adenosyl-L-homocysteine + H(+) [RHEA:42640]
  a 2-methoxy-6-(all-trans-polyprenyl)benzene-1,4-diol + S-adenosyl-L-methionine = a 5-methoxy-2-methyl-3-(all-trans-polyprenyl)benzene-1,4-diol + S-adenosyl-L-homocysteine + H(+) [RHEA:28286]
